Organism: Rattus norvegicus (translated from human by orthology)
Evidence: text mining, prediction, high-throughput screens or automatic expansion of pathway diagrams; not curated as such by hand

Text-mined or predicted regulation:
1. Msc induces transcription of [this gene product] [ExTRI; PMID 20727853]
2. Transcription factors without a cited paper, each regulates transcription of [this gene product]: A6HRJ3, Cebpz, Elf5, Elk1, Irf3, Maz, Six5, Sp2, Sp4, Srebf1 [ReMap, DoRothEA confidence D]; E2f4 [HOCOMOCO, PAZAR, DoRothEA confidence C]; Sp1 [HOCOMOCO, JASPAR, ReMap, DoRothEA confidence C]; Spi1 [ENCODE-proximal]; Tfap2c, Zfp263 [PAZAR, DoRothEA confidence D]

Target: Trip10
Identifier: A0A8I6AQN3